One subsystem of EMBL GEMs Flavobacterium daejeonense DSM 17708, a genome-scale metabolic model of Flavobacterium daejeonense DSM 17708: 90 reactions and 25 genes.
The model file names no subsystems; reactions are grouped by the subsystem or pathway that their identifiers have in BiGG, VMH, KEGG or MetaCyc, so a group may be only a fragment of its pathway.

reaction | equation | compartment | EC | gene rule | PMID
3-oxoacyl-[acyl-carrier-protein] reductase (n-C4:0) | Acetoacetyl-ACP + H+ + Nicotinamide adenine dinucleotide phosphate - reduced ⇌ (3R)-3-Hydroxyacyl-[acyl-carrier protein] + Nicotinamide adenine dinucleotide phosphate | cytosol | 1.1.1.100 | WP_026712497.1 or WP_026713610.1 | -
3-hydroxyacyl-[acyl-carrier-protein] dehydratase (n-C4:0) | (3R)-3-Hydroxyacyl-[acyl-carrier protein] → But-2-enoyl-[acyl-carrier protein] + H2O | cytosol | 4.2.1.58 | - | -
Enoyl-[acyl-carrier-protein] reductase (NADH) (n-C4:0) | But-2-enoyl-[acyl-carrier protein] + H+ + Nicotinamide adenine dinucleotide - reduced → Butyryl-ACP (n-C4:0ACP) + Nicotinamide adenine dinucleotide | cytosol | 2.3.1.- | WP_026714046.1 | -
3-oxoacyl-[acyl-carrier-protein] synthase (n-C6:0) | Butyryl-ACP (n-C4:0ACP) + H+ + Malonyl-[acyl-carrier protein] → 3-Oxohexanoyl-[acyl-carrier protein] + Acyl carrier protein + CO2 | cytosol | 2.3.1.86 | WP_026714808.1 or WP_026715366.1 | -
3-oxoacyl-[acyl-carrier-protein] reductase (n-C6:0) | 3-Oxohexanoyl-[acyl-carrier protein] + H+ + Nicotinamide adenine dinucleotide phosphate - reduced ⇌ (R)-3-Hydroxyhexanoyl-[acyl-carrier protein] + Nicotinamide adenine dinucleotide phosphate | cytosol | 2.3.1.86 | WP_026712497.1 or WP_026713610.1 | -
3-hydroxyacyl-[acyl-carrier-protein] dehydratase (n-C6:0) | (R)-3-Hydroxyhexanoyl-[acyl-carrier protein] → H2O + Trans-Hex-2-enoyl-[acyl-carrier protein] | cytosol | 4.2.1.59 | - | -
Enoyl-[acyl-carrier-protein] reductase (NADH) (n-C6:0) | H+ + Nicotinamide adenine dinucleotide - reduced + Trans-Hex-2-enoyl-[acyl-carrier protein] → Hexanoyl-ACP (n-C6:0ACP) + Nicotinamide adenine dinucleotide | cytosol | 2.3.1.- | WP_026714046.1 | -
3-oxoacyl-[acyl-carrier-protein] synthase (n-C8:0) | H+ + Hexanoyl-ACP (n-C6:0ACP) + Malonyl-[acyl-carrier protein] → 3-Oxooctanoyl-[acyl-carrier protein] + Acyl carrier protein + CO2 | cytosol | 2.3.1.86 | WP_026714808.1 or WP_026715366.1 | -
3-oxoacyl-[acyl-carrier-protein] reductase (n-C8:0) | 3-Oxooctanoyl-[acyl-carrier protein] + H+ + Nicotinamide adenine dinucleotide phosphate - reduced ⇌ (R)-3-Hydroxyoctanoyl-[acyl-carrier protein] + Nicotinamide adenine dinucleotide phosphate | cytosol | 2.3.1.86 | WP_026712497.1 or WP_026713610.1 | -
3-hydroxyacyl-[acyl-carrier-protein] dehydratase (n-C8:0) | (R)-3-Hydroxyoctanoyl-[acyl-carrier protein] → H2O + Trans-Oct-2-enoyl-[acyl-carrier protein] | cytosol | 4.2.1.59 | - | -
Enoyl-[acyl-carrier-protein] reductase (NADH) (n-C8:0) | H+ + Nicotinamide adenine dinucleotide - reduced + Trans-Oct-2-enoyl-[acyl-carrier protein] → Nicotinamide adenine dinucleotide + Octanoyl-ACP (n-C8:0ACP) | cytosol | 2.3.1.- | WP_026714046.1 | -
3-oxoacyl-[acyl-carrier-protein] synthase (n-C10:0) | H+ + Malonyl-[acyl-carrier protein] + Octanoyl-ACP (n-C8:0ACP) → 3-Oxodecanoyl-[acyl-carrier protein] + Acyl carrier protein + CO2 | cytosol | 2.3.1.86 | WP_026714808.1 or WP_026715366.1 | -
3-oxoacyl-[acyl-carrier-protein] reductase (n-C10:0) | 3-Oxodecanoyl-[acyl-carrier protein] + H+ + Nicotinamide adenine dinucleotide phosphate - reduced ⇌ (R)-3-Hydroxydecanoyl-[acyl-carrier protein] + Nicotinamide adenine dinucleotide phosphate | cytosol | 2.3.1.86 | WP_026712497.1 or WP_026713610.1 | -
3-hydroxyacyl-[acyl-carrier-protein] dehydratase (n-C10:0) | (R)-3-Hydroxydecanoyl-[acyl-carrier protein] → H2O + Trans-Dec-2-enoyl-[acyl-carrier protein] | cytosol | 4.2.1.59 | - | -
Enoyl-[acyl-carrier-protein] reductase (NADH) (n-C10:0) | H+ + Nicotinamide adenine dinucleotide - reduced + Trans-Dec-2-enoyl-[acyl-carrier protein] → Decanoyl-ACP (n-C10:0ACP) + Nicotinamide adenine dinucleotide | cytosol | 2.3.1.- | WP_026714046.1 | -
3-oxoacyl-[acyl-carrier-protein] synthase (n-C12:0) | Decanoyl-ACP (n-C10:0ACP) + H+ + Malonyl-[acyl-carrier protein] → 3-Oxododecanoyl-[acyl-carrier protein] + Acyl carrier protein + CO2 | cytosol | 2.3.1.86 | WP_026714808.1 or WP_026715366.1 | -
3-oxoacyl-[acyl-carrier-protein] reductase (n-C12:0) | 3-Oxododecanoyl-[acyl-carrier protein] + H+ + Nicotinamide adenine dinucleotide phosphate - reduced ⇌ (R)-3-Hydroxydodecanoyl-[acyl-carrier protein] + Nicotinamide adenine dinucleotide phosphate | cytosol | 2.3.1.86 | WP_026712497.1 or WP_026713610.1 | -
3-hydroxyacyl-[acyl-carrier-protein] dehydratase (n-C12:0) | (R)-3-Hydroxydodecanoyl-[acyl-carrier protein] → H2O + Trans-Dodec-2-enoyl-[acyl-carrier protein] | cytosol | 4.2.1.59 | - | -
Enoyl-[acyl-carrier-protein] reductase (NADH) (n-C12:0) | H+ + Nicotinamide adenine dinucleotide - reduced + Trans-Dodec-2-enoyl-[acyl-carrier protein] → Dodecanoyl-ACP (n-C12:0ACP) + Nicotinamide adenine dinucleotide | cytosol | 2.3.1.- | WP_026714046.1 | -
3-oxoacyl-[acyl-carrier-protein] synthase (n-C14:0) | Dodecanoyl-ACP (n-C12:0ACP) + H+ + Malonyl-[acyl-carrier protein] → 3-Oxotetradecanoyl-[acyl-carrier protein] + Acyl carrier protein + CO2 | cytosol | 2.3.1.86 | WP_026714808.1 or WP_026715366.1 | -
3-oxoacyl-[acyl-carrier-protein] reductase (n-C14:0) | 3-Oxotetradecanoyl-[acyl-carrier protein] + H+ + Nicotinamide adenine dinucleotide phosphate - reduced ⇌ (R)-3-Hydroxytetradecanoyl-[acyl-carrier protein] + Nicotinamide adenine dinucleotide phosphate | cytosol | 2.3.1.86 | WP_026712497.1 or WP_026713610.1 | -
3-hydroxyacyl-[acyl-carrier-protein] dehydratase (n-C14:0) | (R)-3-Hydroxytetradecanoyl-[acyl-carrier protein] → H2O + Trans-Tetradec-2-enoyl-[acyl-carrier protein] | cytosol | 4.2.1.59 | - | -
Enoyl-[acyl-carrier-protein] reductase (NADH) (n-C14:0) | H+ + Nicotinamide adenine dinucleotide - reduced + Trans-Tetradec-2-enoyl-[acyl-carrier protein] → Myristoyl-ACP (n-C14:0ACP) + Nicotinamide adenine dinucleotide | cytosol | 2.3.1.- | WP_026714046.1 | -
3-oxoacyl-[acyl-carrier-protein] synthase (n-C16:0) | H+ + Malonyl-[acyl-carrier protein] + Myristoyl-ACP (n-C14:0ACP) → 3-Oxohexadecanoyl-[acyl-carrier protein] + Acyl carrier protein + CO2 | cytosol | 2.3.1.86 | WP_026714808.1 or WP_026715366.1 | -
3-oxoacyl-[acyl-carrier-protein] reductase (n-C16:0) | 3-Oxohexadecanoyl-[acyl-carrier protein] + H+ + Nicotinamide adenine dinucleotide phosphate - reduced ⇌ R-3-hydroxypalmitoyl-[acyl-carrier protein] + Nicotinamide adenine dinucleotide phosphate | cytosol | 2.3.1.86 | WP_026712497.1 or WP_026713610.1 | -
3-hydroxyacyl-[acyl-carrier-protein] dehydratase (n-C16:0) | R-3-hydroxypalmitoyl-[acyl-carrier protein] → H2O + Trans-Hexadec-2-enoyl-[acyl-carrier protein] | cytosol | 4.2.1.59 | - | -
Enoyl-[acyl-carrier-protein] reductase (NADH) (n-C16:0) | H+ + Nicotinamide adenine dinucleotide - reduced + Trans-Hexadec-2-enoyl-[acyl-carrier protein] → Nicotinamide adenine dinucleotide + Palmitoyl-ACP (n-C16:0ACP) | cytosol | 1.3.1.9 | WP_026714046.1 | -
3-oxoacyl-[acyl-carrier-protein] synthase (n-C18:0) | H+ + Malonyl-[acyl-carrier protein] + Palmitoyl-ACP (n-C16:0ACP) → 3-Oxooctadecanoyl-[acyl-carrier protein] + Acyl carrier protein + CO2 | cytosol | 2.3.1.41 | WP_026714808.1 or WP_026715366.1 | -
3-oxoacyl-[acyl-carrier-protein] reductase (n-C18:0) | 3-Oxooctadecanoyl-[acyl-carrier protein] + H+ + Nicotinamide adenine dinucleotide phosphate - reduced ⇌ (R)-3-Hydroxyoctadecanoyl-[acyl-carrier protein] + Nicotinamide adenine dinucleotide phosphate | cytosol | 1.1.1.100 | WP_026712497.1 or WP_026713610.1 | -
3-hydroxyacyl-[acyl-carrier-protein] dehydratase (n-C18:0) | (R)-3-Hydroxyoctadecanoyl-[acyl-carrier protein] → H2O + Trans-octadec-2-enoyl-[acyl-carrier protein] | cytosol | 4.2.1.61 | - | -
Enoyl-[acyl-carrier-protein] reductase (NADH) (n-C18:0) | H+ + Nicotinamide adenine dinucleotide - reduced + Trans-octadec-2-enoyl-[acyl-carrier protein] → Nicotinamide adenine dinucleotide + Octadecanoyl-ACP (n-C18:0ACP) | cytosol | 1.3.1.9 | WP_026714046.1 | -
Acyl-[acyl-carrier-protein] synthetase (n-C14:0) | Acyl carrier protein + ATP + Tetradecanoate (n-C14:0) → AMP + Myristoyl-ACP (n-C14:0ACP) + Diphosphate | cytosol | 6.2.1.20 | - | -
Fatty-acyl-ACP hydrolase | H2O + Myristoyl-ACP (n-C14:0ACP) → Acyl carrier protein + H+ + Tetradecanoate (n-C14:0) | cytosol | 3.1.2.14 | WP_026715014.1 | -
Acyl-[acyl-carrier-protein] synthetase  (n-C14:1) | Acyl carrier protein + ATP + Tetradecenoate (n-C14:1) → AMP + Diphosphate + Cis-tetradec-7-enoyl-[acyl-carrier protein] (n-C14:1) | cytosol | 6.2.1.20 | - | -
3-oxoacyl-[acyl-carrier-protein] synthase (n-C16:1) | H+ + Malonyl-[acyl-carrier protein] + Cis-tetradec-7-enoyl-[acyl-carrier protein] (n-C14:1) → 3-oxo-cis-palm-9-eoyl-[acyl-carrier protein] + Acyl carrier protein + CO2 | cytosol | 2.3.1.41 | WP_026714808.1 or WP_026715366.1 | -
3-oxoacyl-[acyl-carrier-protein] reductase (n-C16:1) | 3-oxo-cis-palm-9-eoyl-[acyl-carrier protein] + H+ + Nicotinamide adenine dinucleotide phosphate - reduced → (R)-3-hydroxy-cis-palm-9-eoyl-[acyl-carrier protein] + Nicotinamide adenine dinucleotide phosphate | cytosol | 1.1.1.100 | WP_026712497.1 or WP_026713610.1 | -
3-hydroxyacyl-[acyl-carrier-protein] dehydratase (n-C16:1) | (R)-3-hydroxy-cis-palm-9-eoyl-[acyl-carrier protein] → H2O + Trans-3-cis-9-palmitoleoyl-[acyl-carrier protein] | cytosol | 4.2.1.61 | - | -
Enoyl-[acyl-carrier-protein] reductase (NADH) (n-C16:1) | H+ + Nicotinamide adenine dinucleotide - reduced + Trans-3-cis-9-palmitoleoyl-[acyl-carrier protein] → Cis-hexadec-9-enoyl-[acyl-carrier protein] (n-C16:1) + Nicotinamide adenine dinucleotide | cytosol | 1.3.1.9 | WP_026714046.1 | -
3-oxoacyl-[acyl-carrier-protein] synthase (n-C18:1) | H+ + Cis-hexadec-9-enoyl-[acyl-carrier protein] (n-C16:1) + Malonyl-[acyl-carrier protein] → 3-oxo-cis-vacc-11-enoyl-[acyl-carrier protein] + Acyl carrier protein + CO2 | cytosol | 2.3.1.179 | WP_026714808.1 or WP_026715366.1 | -
3-oxoacyl-[acyl-carrier-protein] reductase (n-C18:1) | 3-oxo-cis-vacc-11-enoyl-[acyl-carrier protein] + H+ + Nicotinamide adenine dinucleotide phosphate - reduced → (R)-3-hydroxy-cis-vacc-11-enoyl-[acyl-carrier protein] + Nicotinamide adenine dinucleotide phosphate | cytosol | 1.1.1.100 | WP_026712497.1 or WP_026713610.1 | -
3-hydroxyacyl-[acyl-carrier-protein] dehydratase (n-C18:1) | (R)-3-hydroxy-cis-vacc-11-enoyl-[acyl-carrier protein] → H2O + Trans-3-cis-11-vacceoyl-[acyl-carrier protein] | cytosol | 4.2.1.61 | - | -
Enoyl-[acyl-carrier-protein] reductase (NADH) (n-C18:1) | H+ + Nicotinamide adenine dinucleotide - reduced + Trans-3-cis-11-vacceoyl-[acyl-carrier protein] → Nicotinamide adenine dinucleotide + Cis-octadec-11-enoyl-[acyl-carrier protein] (n-C18:1) | cytosol | 1.3.1.9 | WP_026714046.1 | -
Acyl-[acyl-carrier-protein] synthetase  (n-C16:0) | Acyl carrier protein + ATP + Hexadecanoate (n-C16:0) → AMP + Palmitoyl-ACP (n-C16:0ACP) + Diphosphate | cytosol | 6.2.1.20 | - | -
Fatty-acyl-ACP hydrolase | H2O + Palmitoyl-ACP (n-C16:0ACP) → Acyl carrier protein + H+ + Hexadecanoate (n-C16:0) | cytosol | 3.1.2.14 | WP_026715014.1 | -
Acyl-[acyl-carrier-protein] synthetase  (n-C16:1) | Acyl carrier protein + ATP + Hexadecenoate (n-C16:1) → AMP + Cis-hexadec-9-enoyl-[acyl-carrier protein] (n-C16:1) + Diphosphate | cytosol | - | - | -
Fatty-acyl-ACP hydrolase | H2O + Cis-hexadec-9-enoyl-[acyl-carrier protein] (n-C16:1) → Acyl carrier protein + H+ + Hexadecenoate (n-C16:1) | cytosol | 3.1.2.14 | WP_026715014.1 | -
Acyl-[acyl-carrier-protein] synthetase  (n-C10:0) | Acyl carrier protein + ATP + Decanoate (n-C10:0) → AMP + Decanoyl-ACP (n-C10:0ACP) + Diphosphate | cytosol | 6.2.1.20 | - | -
Fatty-acyl-ACP hydrolase | H2O + Cis-tetradec-7-enoyl-[acyl-carrier protein] (n-C14:1) → Acyl carrier protein + H+ + Tetradecenoate (n-C14:1) | cytosol | 3.1.2.14 | WP_026715014.1 | -
Trans-2-decenoyl-ACP isomerase | Trans-Dec-2-enoyl-[acyl-carrier protein] ⇌ Cis-dec-3-enoyl-[acyl-carrier protein] (n-C10:1) | cytosol | - | - | -
3-oxoacyl-[acyl-carrier-protein] synthase (n-C12:1) | Cis-dec-3-enoyl-[acyl-carrier protein] (n-C10:1) + H+ + Malonyl-[acyl-carrier protein] → 3-oxo-cis-dodec-5-enoyl-[acyl-carrier protein] + Acyl carrier protein + CO2 | cytosol | 2.3.1.41 | WP_026714808.1 or WP_026715366.1 | -
3-oxoacyl-[acyl-carrier-protein] reductase (n-C12:1) | 3-oxo-cis-dodec-5-enoyl-[acyl-carrier protein] + H+ + Nicotinamide adenine dinucleotide phosphate - reduced → (R)-3-hydroxy-cis-dodec-5-enoyl-[acyl-carrier protein] + Nicotinamide adenine dinucleotide phosphate | cytosol | 1.1.1.100 | WP_026712497.1 or WP_026713610.1 | -
3-hydroxyacyl-[acyl-carrier-protein] dehydratase (n-C12:1) | (R)-3-hydroxy-cis-dodec-5-enoyl-[acyl-carrier protein] → H2O + Trans-3-cis-5-dodecenoyl-[acyl-carrier protein] | cytosol | 4.2.1.61 | - | -
Enoyl-[acyl-carrier-protein] reductase (NADH) (n-C12:1) | H+ + Nicotinamide adenine dinucleotide - reduced + Trans-3-cis-5-dodecenoyl-[acyl-carrier protein] → Cis-dodec-5-enoyl-[acyl-carrier protein] (n-C12:1) + Nicotinamide adenine dinucleotide | cytosol | 1.3.1.9 | WP_026714046.1 | -
3-oxoacyl-[acyl-carrier-protein] synthase (n-C14:1) | Cis-dodec-5-enoyl-[acyl-carrier protein] (n-C12:1) + H+ + Malonyl-[acyl-carrier protein] → 3-oxo-cis-myristol-7-eoyl-[acyl-carrier protein] + Acyl carrier protein + CO2 | cytosol | 2.3.1.41 | WP_026714808.1 or WP_026715366.1 | -
3-oxoacyl-[acyl-carrier-protein] reductase (n-C14:1) | 3-oxo-cis-myristol-7-eoyl-[acyl-carrier protein] + H+ + Nicotinamide adenine dinucleotide phosphate - reduced → (R)-3-hydroxy-cis-myristol-7-eoyl-[acyl-carrier protein] + Nicotinamide adenine dinucleotide phosphate | cytosol | 1.1.1.100 | WP_026712497.1 or WP_026713610.1 | -
3-hydroxyacyl-[acyl-carrier-protein] dehydratase (n-C14:1) | (R)-3-hydroxy-cis-myristol-7-eoyl-[acyl-carrier protein] → H2O + Trans-3-cis-7-myristoleoyl-[acyl-carrier protein] | cytosol | 4.2.1.61 | - | -
Enoyl-[acyl-carrier-protein] reductase (NADH) (n-C14:1) | H+ + Nicotinamide adenine dinucleotide - reduced + Trans-3-cis-7-myristoleoyl-[acyl-carrier protein] → Nicotinamide adenine dinucleotide + Cis-tetradec-7-enoyl-[acyl-carrier protein] (n-C14:1) | cytosol | 1.3.1.9 | WP_026714046.1 | -
Fatty-acyl-ACP hydrolase | H2O + Octanoyl-ACP (n-C8:0ACP) → Acyl carrier protein + H+ + Octanoate (n-C8:0) | cytosol | 3.1.2.21 | WP_026715014.1 | -
D-alanine-D-alanine ligase (reversible) | 2 D-Alanine + ATP ⇌ ADP + D-Alanyl-D-alanine + H+ + Phosphate | cytosol | 6.3.2.4 | WP_026714494.1 | -
UDP-N-acetylmuramoyl-L-alanyl-D-glutamyl-meso-2,6-diaminopimeloyl-D-alanyl-D-alanine synthetase | D-Alanyl-D-alanine + ATP + UDP-N-acetylmuramoyl-L-alanyl-D-gamma-glutamyl-meso-2,6-diaminopimelate → ADP + H+ + Phosphate + UDP-N-acetylmuramoyl-L-alanyl-D-glutamyl-meso-2,6-diaminopimeloyl-D-alanyl-D-alanine | cytosol | 6.3.2.10 | WP_026714691.1 | -
Phospho-N-acetylmuramoyl-pentapeptide-transferase (meso-2,6-diaminopimelate) | Undecaprenyl phosphate + UDP-N-acetylmuramoyl-L-alanyl-D-glutamyl-meso-2,6-diaminopimeloyl-D-alanyl-D-alanine → Undecaprenyl-diphospho-N-acetylmuramoyl-L-alanyl-D-glutamyl-meso-2,6-diaminopimeloyl-D-alanyl-D-alanine + UMP | cytosol | 2.7.8.13 | WP_026712326.1 | -
UDP-N-acetylglucosamine-N-acetylmuramyl-(pentapeptide)pyrophosphoryl-undecaprenol N-acetylglucosamine transferase | UDP-N-acetyl-D-glucosamine + Undecaprenyl-diphospho-N-acetylmuramoyl-L-alanyl-D-glutamyl-meso-2,6-diaminopimeloyl-D-alanyl-D-alanine → H+ + Undecaprenyl-diphospho-N-acetylmuramoyl-(N-acetylglucosamine)-L-ala-D-glu-meso-2,6-diaminopimeloyl-D-ala-D-ala + UDP | cytosol | 2.4.1.227 | WP_026712323.1 | -
PBP substrate translocator | Undecaprenyl-diphospho-N-acetylmuramoyl-(N-acetylglucosamine)-L-ala-D-glu-meso-2,6-diaminopimeloyl-D-ala-D-ala [cytosol] ⇌ Undecaprenyl-diphospho-N-acetylmuramoyl-(N-acetylglucosamine)-L-ala-D-glu-meso-2,6-diaminopimeloyl-D-ala-D-ala [extracellular space] | several | - | - | -
Fatty-acid-CoA thioesterase (decanoate) | Decanoyl-CoA (n-C10:0CoA) + H2O → Coenzyme A + Decanoate (n-C10:0) + H+ | cytosol | 3.1.2.2 | - | -
Fatty-acid-CoA ligase (dodecanoate transport via vectoral Co-A coupling) | ATP [cytosol] + Coenzyme A [cytosol] + Dodecanoate (n-C12:0) [periplasm] + H+ [periplasm] → AMP [cytosol] + Dodecanoyl-CoA (n-C12:0CoA) [cytosol] + H+ [cytosol] + Diphosphate [cytosol] | several | - | WP_026713514.1 | -
Fatty-acid-CoA ligase (tetradecanoate transport via vectoral Co-A coupling) | ATP [cytosol] + Coenzyme A [cytosol] + H+ [periplasm] + Tetradecanoate (n-C14:0) [periplasm] → AMP [cytosol] + H+ [cytosol] + Diphosphate [cytosol] + Tetradecanoyl-CoA (n-C14:0CoA) [cytosol] | several | - | WP_026713514.1 | -
Fatty-acid-CoA thioesterase (tetradecanoate) | H2O + Tetradecanoyl-CoA (n-C14:0CoA) → Coenzyme A + H+ + Tetradecanoate (n-C14:0) | cytosol | 3.1.2.2 | WP_035141406.1 | -
Fatty-acid-CoA ligase (tetradecenoate transport via vectoral Co-A coupling) | ATP [cytosol] + Coenzyme A [cytosol] + H+ [periplasm] + Tetradecenoate (n-C14:1) [periplasm] → AMP [cytosol] + H+ [cytosol] + Diphosphate [cytosol] + Tetradecenoyl-CoA (n-C14:1CoA) [cytosol] | several | - | WP_026713514.1 | -
Fatty-acid-CoA ligase (hexadecanoate transport via vectoral Co-A coupling) | ATP [cytosol] + Coenzyme A [cytosol] + H+ [periplasm] + Hexadecanoate (n-C16:0) [periplasm] → AMP [cytosol] + H+ [cytosol] + Palmitoyl-CoA (n-C16:0CoA) [cytosol] + Diphosphate [cytosol] | several | - | WP_026713514.1 | -
Fatty-acid-CoA thioesterase (hexadecanoate) | H2O + Palmitoyl-CoA (n-C16:0CoA) → Coenzyme A + H+ + Hexadecanoate (n-C16:0) | cytosol | 3.1.2.22 | WP_035141406.1 | -
Fatty-acid-CoA ligase (hexadecenoate transport via vectoral Co-A coupling) | ATP [cytosol] + Coenzyme A [cytosol] + H+ [periplasm] + Hexadecenoate (n-C16:1) [periplasm] → AMP [cytosol] + H+ [cytosol] + Hexadecenoyl-CoA (n-C16:1CoA) [cytosol] + Diphosphate [cytosol] | several | - | WP_026713514.1 | -
Fatty-acid-CoA thioesterase (hexadecenoate) | H2O + Hexadecenoyl-CoA (n-C16:1CoA) → Coenzyme A + H+ + Hexadecenoate (n-C16:1) | cytosol | - | WP_035141406.1 | -
Fatty-acid-CoA ligase (octadecanoate transport via vectoral Co-A coupling) | ATP [cytosol] + Coenzyme A [cytosol] + H+ [periplasm] + Octadecanoate (n-C18:0) [periplasm] → AMP [cytosol] + H+ [cytosol] + Diphosphate [cytosol] + Stearoyl-CoA (n-C18:0CoA) [cytosol] | several | - | WP_026713514.1 | -
Fatty-acid-CoA ligase (octadecenoate transport via vectoral Co-A coupling) | ATP [cytosol] + Coenzyme A [cytosol] + H+ [periplasm] + Octadecenoate (n-C18:1) [periplasm] → AMP [cytosol] + H+ [cytosol] + Octadecenoyl-CoA (n-C18:1CoA) [cytosol] + Diphosphate [cytosol] | several | - | WP_026713514.1 | -
Fatty-acid-CoA ligase (hexanoate transport via vectoral Co-A coupling) | ATP [cytosol] + Coenzyme A [cytosol] + H+ [periplasm] + Hexanoate (n-C6:0) [periplasm] → AMP [cytosol] + H+ [cytosol] + Hexanoyl-CoA (n-C6:0CoA) [cytosol] + Diphosphate [cytosol] | several | - | WP_026713514.1 | -
UTP-glucose-1-phosphate uridylyltransferase (irreversible) | D-Glucose 1-phosphate + H+ + UTP → Diphosphate + UDPglucose | cytosol | 2.7.7.9 | WP_026712872.1 | -
UDPglucose 6-dehydrogenase | H2O + 2 Nicotinamide adenine dinucleotide + UDPglucose → 3 H+ + 2 Nicotinamide adenine dinucleotide - reduced + UDP-D-glucuronate | cytosol | 1.1.1.22 | WP_026714614.1 | -
Glutamine-fructose-6-phosphate transaminase | D-Fructose 6-phosphate + L-Glutamine → D-Glucosamine 6-phosphate + L-Glutamate | cytosol | 2.6.1.16 | WP_026714340.1 | -
Glutamate racemase | D-Glutamate ⇌ L-Glutamate | cytosol | 5.1.1.3 | WP_026712687.1 | -
DTDP-4-dehydrorhamnose reductase | DTDP-4-dehydro-6-deoxy-L-mannose + H+ + Nicotinamide adenine dinucleotide phosphate - reduced → DTDP-L-rhamnose + Nicotinamide adenine dinucleotide phosphate | cytosol | 1.1.1.133 | WP_026714557.1 | -
UDP-N-acetylglucosamine diphosphorylase | N-Acetyl-D-glucosamine 1-phosphate + H+ + UTP → Diphosphate + UDP-N-acetyl-D-glucosamine | cytosol | 2.7.7.23 | WP_026712872.1 | -
UDP-N-acetylglucosamine 1-carboxyvinyltransferase | Phosphoenolpyruvate + UDP-N-acetyl-D-glucosamine → Phosphate + UDP-N-acetyl-3-O-(1-carboxyvinyl)-D-glucosamine | cytosol | 2.5.1.7 | WP_026714473.1 | -
UDP-N-acetylenolpyruvoylglucosamine reductase | H+ + Nicotinamide adenine dinucleotide phosphate - reduced + UDP-N-acetyl-3-O-(1-carboxyvinyl)-D-glucosamine → Nicotinamide adenine dinucleotide phosphate + UDP-N-acetylmuramate | cytosol | 1.3.1.98 | WP_026713406.1 | -
UDP-N-acetylmuramoyl-L-alanine synthetase | L-Alanine + ATP + UDP-N-acetylmuramate → ADP + H+ + Phosphate + UDP-N-acetylmuramoyl-L-alanine | cytosol | 6.3.2.8 | WP_026712322.1 | -
UDP-N-acetylmuramoyl-L-alanyl-D-glutamate synthetase | ATP + D-Glutamate + UDP-N-acetylmuramoyl-L-alanine → ADP + H+ + Phosphate + UDP-N-acetylmuramoyl-L-alanyl-D-glutamate | cytosol | 6.3.2.9 | WP_026712325.1 | -
UDP-N-acetylmuramoyl-L-alanyl-D-glutamyl-meso-2,6-diaminopimelate synthetase | Meso-2,6-Diaminoheptanedioate + ATP + UDP-N-acetylmuramoyl-L-alanyl-D-glutamate → ADP + H+ + Phosphate + UDP-N-acetylmuramoyl-L-alanyl-D-gamma-glutamyl-meso-2,6-diaminopimelate | cytosol | 6.3.2.13 | WP_081810470.1 | -
Undecaprenyl-diphosphatase | H2O + Undecaprenyl diphosphate → H+ + Phosphate + Undecaprenyl phosphate | cytosol | - | WP_026715409.1 | -
Undecaprenyl-diphosphatase (periplasm) | H2O + Undecaprenyl diphosphate → H+ + Phosphate + Undecaprenyl phosphate | extracellular space | - | WP_026715409.1 | -
GDP-mannose phyrophosphatase | GDP-D-mannose + H2O → GMP + 2 H+ + D-Mannose 1-phosphate | cytosol | 3.6.1.21 | WP_026713356.1 | -
Mannose-1-phosphate guanylyltransferase (GDP) | GDP + H+ + D-Mannose 1-phosphate → GDP-D-mannose + Phosphate | cytosol | 2.7.7.22 | WP_026714534.1 | -

Subsystem: Cell Envelope Biosynthesis